One subsystem of Eremothecium_sinecaudum (Yeast-Species-GEMs, models), a genome-scale metabolic model of Eremothecium sinecaudum: 522 reactions and 33 genes (part 4 of 4).

- H2O + cardiolipin (1-16:0, 2-16:1, 3-18:0, 4-16:1) → H+ + stearate + monolysocardiolipin (1-16:0, 2-16:1, 4-16:1) in the mitochondrial membrane. CL (1-16:0, 2-16:1, 3-18:0, 4-16:1) phospholipase (3-position), mitochondrial membrane (EC 3.5.1.-), encoded by AW171_hschr2407.
- CDP-diacylglycerol (1-16:1, 2-16:1) + phosphatidylglycerol (1-18:0, 2-16:1) → H+ + CMP + cardiolipin (1-16:1, 2-16:1, 3-18:0, 4-16:1) in the mitochondrial membrane. CL synthase (1-16:1, 2-16:1, 3-18:0, 4-16:1), mitochondrial membrane (EC 2.7.8.41), encoded by A0A0X8HS89_9SACH.
- CDP-diacylglycerol (1-18:0, 2-16:1) + phosphatidylglycerol (1-18:0, 2-16:1) → H+ + CMP + cardiolipin (1-18:0, 2-16:1, 3-18:0, 4-16:1) in the mitochondrial membrane. CL synthase (1-18:0, 2-16:1, 3-18:0, 4-16:1), mitochondrial membrane (EC 2.7.8.41), encoded by A0A0X8HS89_9SACH.
- H2O + cardiolipin (1-18:0, 2-16:1, 3-18:0, 4-16:1) → H+ + monolysocardiolipin (2-16:1, 3-18:0, 4-16:1) + stearate in the mitochondrial membrane. CL (1-18:0, 2-16:1, 3-18:0, 4-16:1) phospholipase (1-position), mitochondrial membrane (EC 3.5.1.-), encoded by AW171_hschr2407.
- H2O + cardiolipin (1-18:0, 2-16:1, 3-18:0, 4-16:1) → H+ + stearate + monolysocardiolipin (1-18:0, 2-16:1, 4-16:1) in the mitochondrial membrane. CL (1-18:0, 2-16:1, 3-18:0, 4-16:1) phospholipase (3-position), mitochondrial membrane (EC 3.5.1.-), encoded by AW171_hschr2407.
- CDP-diacylglycerol (1-18:1, 2-16:1) + phosphatidylglycerol (1-18:0, 2-16:1) → H+ + CMP + cardiolipin (1-18:1, 2-16:1, 3-18:0, 4-16:1) in the mitochondrial membrane. CL synthase (1-18:1, 2-16:1, 3-18:0, 4-16:1), mitochondrial membrane (EC 2.7.8.41), encoded by A0A0X8HS89_9SACH.
- CDP-diacylglycerol (1-16:0, 2-18:1) + phosphatidylglycerol (1-18:0, 2-16:1) → H+ + CMP + cardiolipin (1-16:0, 2-18:1, 3-18:0, 4-16:1) in the mitochondrial membrane. CL synthase (1-16:0, 2-18:1, 3-18:0, 4-16:1), mitochondrial membrane (EC 2.7.8.41), encoded by A0A0X8HS89_9SACH.
- H2O + cardiolipin (1-16:0, 2-18:1, 3-18:0, 4-16:1) → H+ + palmitate + monolysocardiolipin (2-18:1, 3-18:0, 4-16:1) in the mitochondrial membrane. CL (1-16:0, 2-18:1, 3-18:0, 4-16:1) phospholipase (1-position), mitochondrial membrane (EC 3.5.1.-), encoded by AW171_hschr2407.
- H2O + cardiolipin (1-16:0, 2-18:1, 3-18:0, 4-16:1) → H+ + stearate + monolysocardiolipin (1-16:0, 2-18:1, 4-16:1) in the mitochondrial membrane. CL (1-16:0, 2-18:1, 3-18:0, 4-16:1) phospholipase (3-position), mitochondrial membrane (EC 3.5.1.-), encoded by AW171_hschr2407.
- CDP-diacylglycerol (1-16:1, 2-18:1) + phosphatidylglycerol (1-18:0, 2-16:1) → H+ + CMP + cardiolipin (1-16:1, 2-18:1, 3-18:0, 4-16:1) in the mitochondrial membrane. CL synthase (1-16:1, 2-18:1, 3-18:0, 4-16:1), mitochondrial membrane (EC 2.7.8.41), encoded by A0A0X8HS89_9SACH.
- H2O + phosphatidylglycerol (1-18:0, 2-16:1) → H+ + glycerol 3-phosphate + diglyceride (1-18:0, 2-16:1) in the mitochondrial membrane. PG phospholipase C (1-18:0, 2-16:1), mitochondrial membrane (EC 3.1.4.-), encoded by A0A0X8HTR9_9SACH.
- CDP-diacylglycerol (1-18:1, 2-16:1) + glycerol 3-phosphate → H+ + CMP + 3-(3-sn-phosphatidyl)-sn-glycerol 1-phosphate (1-18:1, 2-16:1) in the mitochondrial membrane. phosphatidylglycerolphosphate synthase (1-18:1, 2-16:1), mitochondrial membrane (EC 2.7.8.5), encoded by A0A0X8HUZ4_9SACH.
- 3-(3-sn-phosphatidyl)-sn-glycerol 1-phosphate (1-18:1, 2-16:1) + H2O → phosphate + phosphatidylglycerol (1-18:1, 2-16:1) in the mitochondrial membrane. PGP phosphatase (1-18:1, 2-16:1), mitochondrial membrane (EC 3.1.3.27), encoded by A0A109UZ75_9SACH.
- CDP-diacylglycerol (1-16:0, 2-16:1) + phosphatidylglycerol (1-18:1, 2-16:1) → H+ + CMP + cardiolipin (1-16:0, 2-16:1, 3-18:1, 4-16:1) in the mitochondrial membrane. CL synthase (1-16:0, 2-16:1, 3-18:1, 4-16:1), mitochondrial membrane (EC 2.7.8.41), encoded by A0A0X8HS89_9SACH.
- CDP-diacylglycerol (1-16:1, 2-16:1) + phosphatidylglycerol (1-18:1, 2-16:1) → H+ + CMP + cardiolipin (1-16:1, 2-16:1, 3-18:1, 4-16:1) in the mitochondrial membrane. CL synthase (1-16:1, 2-16:1, 3-18:1, 4-16:1), mitochondrial membrane (EC 2.7.8.41), encoded by A0A0X8HS89_9SACH.
- CDP-diacylglycerol (1-18:0, 2-16:1) + phosphatidylglycerol (1-18:1, 2-16:1) → H+ + CMP + cardiolipin (1-18:0, 2-16:1, 3-18:1, 4-16:1) in the mitochondrial membrane. CL synthase (1-18:0, 2-16:1, 3-18:1, 4-16:1), mitochondrial membrane (EC 2.7.8.41), encoded by A0A0X8HS89_9SACH.
- CDP-diacylglycerol (1-18:1, 2-16:1) + phosphatidylglycerol (1-18:1, 2-16:1) → H+ + CMP + cardiolipin (1-18:1, 2-16:1, 3-18:1, 4-16:1) in the mitochondrial membrane. CL synthase (1-18:1, 2-16:1, 3-18:1, 4-16:1), mitochondrial membrane (EC 2.7.8.41), encoded by A0A0X8HS89_9SACH.
- CDP-diacylglycerol (1-16:0, 2-18:1) + phosphatidylglycerol (1-18:1, 2-16:1) → H+ + CMP + cardiolipin (1-16:0, 2-18:1, 3-18:1, 4-16:1) in the mitochondrial membrane. CL synthase (1-16:0, 2-18:1, 3-18:1, 4-16:1), mitochondrial membrane (EC 2.7.8.41), encoded by A0A0X8HS89_9SACH.
- CDP-diacylglycerol (1-16:1, 2-18:1) + phosphatidylglycerol (1-18:1, 2-16:1) → H+ + CMP + cardiolipin (1-16:1, 2-18:1, 3-18:1, 4-16:1) in the mitochondrial membrane. CL synthase (1-16:1, 2-18:1, 3-18:1, 4-16:1), mitochondrial membrane (EC 2.7.8.41), encoded by A0A0X8HS89_9SACH.
- H2O + phosphatidylglycerol (1-18:1, 2-16:1) → H+ + glycerol 3-phosphate + diglyceride (1-18:1, 2-16:1) in the mitochondrial membrane. PG phospholipase C (1-18:1, 2-16:1), mitochondrial membrane (EC 3.1.4.-), encoded by A0A0X8HTR9_9SACH.
- CDP-diacylglycerol (1-16:0, 2-18:1) + glycerol 3-phosphate → H+ + CMP + 3-(3-sn-phosphatidyl)-sn-glycerol 1-phosphate (1-16:0, 2-18:1) in the mitochondrial membrane. phosphatidylglycerolphosphate synthase (1-16:0, 2-18:1), mitochondrial membrane (EC 2.7.8.5), encoded by A0A0X8HUZ4_9SACH.
- 3-(3-sn-phosphatidyl)-sn-glycerol 1-phosphate (1-16:0, 2-18:1) + H2O → phosphate + phosphatidylglycerol (1-16:0, 2-18:1) in the mitochondrial membrane. PGP phosphatase (1-16:0, 2-18:1), mitochondrial membrane (EC 3.1.3.27), encoded by A0A109UZ75_9SACH.
- CDP-diacylglycerol (1-16:0, 2-16:1) + phosphatidylglycerol (1-16:0, 2-18:1) → H+ + CMP + cardiolipin (1-16:0, 2-16:1, 3-16:0, 4-18:1) in the mitochondrial membrane. CL synthase (1-16:0, 2-16:1, 3-16:0, 4-18:1), mitochondrial membrane (EC 2.7.8.41), encoded by A0A0X8HS89_9SACH.
- H2O + cardiolipin (1-16:0, 2-16:1, 3-16:0, 4-18:1) → H+ + palmitate + monolysocardiolipin (2-16:1, 3-16:0, 4-18:1) in the mitochondrial membrane. CL (1-16:0, 2-16:1, 3-16:0, 4-18:1) phospholipase (1-position), mitochondrial membrane (EC 3.5.1.-), encoded by AW171_hschr2407.
- H2O + cardiolipin (1-16:0, 2-16:1, 3-16:0, 4-18:1) → H+ + palmitate + monolysocardiolipin (1-16:0, 2-16:1, 4-18:1) in the mitochondrial membrane. CL (1-16:0, 2-16:1, 3-16:0, 4-18:1) phospholipase (3-position), mitochondrial membrane (EC 3.5.1.-), encoded by AW171_hschr2407.
- CDP-diacylglycerol (1-16:1, 2-16:1) + phosphatidylglycerol (1-16:0, 2-18:1) → H+ + CMP + cardiolipin (1-16:1, 2-16:1, 3-16:0, 4-18:1) in the mitochondrial membrane. CL synthase (1-16:1, 2-16:1, 3-16:0, 4-18:1), mitochondrial membrane (EC 2.7.8.41), encoded by A0A0X8HS89_9SACH.
- CDP-diacylglycerol (1-18:0, 2-16:1) + phosphatidylglycerol (1-16:0, 2-18:1) → H+ + CMP + cardiolipin (1-18:0, 2-16:1, 3-16:0, 4-18:1) in the mitochondrial membrane. CL synthase (1-18:0, 2-16:1, 3-16:0, 4-18:1), mitochondrial membrane (EC 2.7.8.41), encoded by A0A0X8HS89_9SACH.
- H2O + cardiolipin (1-18:0, 2-16:1, 3-16:0, 4-18:1) → H+ + monolysocardiolipin (2-16:1, 3-16:0, 4-18:1) + stearate in the mitochondrial membrane. CL (1-18:0, 2-16:1, 3-16:0, 4-18:1) phospholipase (1-position), mitochondrial membrane (EC 3.5.1.-), encoded by AW171_hschr2407.
- H2O + cardiolipin (1-18:0, 2-16:1, 3-16:0, 4-18:1) → H+ + palmitate + monolysocardiolipin (1-18:0, 2-16:1, 4-18:1) in the mitochondrial membrane. CL (1-18:0, 2-16:1, 3-16:0, 4-18:1) phospholipase (3-position), mitochondrial membrane (EC 3.5.1.-), encoded by AW171_hschr2407.
- CDP-diacylglycerol (1-18:1, 2-16:1) + phosphatidylglycerol (1-16:0, 2-18:1) → H+ + CMP + cardiolipin (1-18:1, 2-16:1, 3-16:0, 4-18:1) in the mitochondrial membrane. CL synthase (1-18:1, 2-16:1, 3-16:0, 4-18:1), mitochondrial membrane (EC 2.7.8.41), encoded by A0A0X8HS89_9SACH.
- CDP-diacylglycerol (1-16:0, 2-18:1) + phosphatidylglycerol (1-16:0, 2-18:1) → H+ + CMP + cardiolipin (1-16:0, 2-18:1, 3-16:0, 4-18:1) in the mitochondrial membrane. CL synthase (1-16:0, 2-18:1, 3-16:0, 4-18:1), mitochondrial membrane (EC 2.7.8.41), encoded by A0A0X8HS89_9SACH.
- H2O + cardiolipin (1-16:0, 2-18:1, 3-16:0, 4-18:1) → H+ + palmitate + monolysocardiolipin (2-18:1, 3-16:0, 4-18:1) in the mitochondrial membrane. CL (1-16:0, 2-18:1, 3-16:0, 4-18:1) phospholipase (1-position), mitochondrial membrane (EC 3.5.1.-), encoded by AW171_hschr2407.
- H2O + cardiolipin (1-16:0, 2-18:1, 3-16:0, 4-18:1) → H+ + palmitate + monolysocardiolipin (1-16:0, 2-18:1, 4-18:1) in the mitochondrial membrane. CL (1-16:0, 2-18:1, 3-16:0, 4-18:1) phospholipase (3-position), mitochondrial membrane (EC 3.5.1.-), encoded by AW171_hschr2407.
- CDP-diacylglycerol (1-16:1, 2-18:1) + phosphatidylglycerol (1-16:0, 2-18:1) → H+ + CMP + cardiolipin (1-16:1, 2-18:1, 3-16:0, 4-18:1) in the mitochondrial membrane. CL synthase (1-16:1, 2-18:1, 3-16:0, 4-18:1), mitochondrial membrane (EC 2.7.8.41), encoded by A0A0X8HS89_9SACH.
- H2O + phosphatidylglycerol (1-16:0, 2-18:1) → H+ + glycerol 3-phosphate + diglyceride (1-16:0, 2-18:1) in the mitochondrial membrane. PG phospholipase C (1-16:0, 2-18:1), mitochondrial membrane (EC 3.1.4.-), encoded by A0A0X8HTR9_9SACH.
- CDP-diacylglycerol (1-16:1, 2-18:1) + glycerol 3-phosphate → H+ + CMP + 3-(3-sn-phosphatidyl)-sn-glycerol 1-phosphate (1-16:1, 2-18:1) in the mitochondrial membrane. phosphatidylglycerolphosphate synthase (1-16:1, 2-18:1), mitochondrial membrane (EC 2.7.8.5), encoded by A0A0X8HUZ4_9SACH.
- 3-(3-sn-phosphatidyl)-sn-glycerol 1-phosphate (1-16:1, 2-18:1) + H2O → phosphate + phosphatidylglycerol (1-16:1, 2-18:1) in the mitochondrial membrane. PGP phosphatase (1-16:1, 2-18:1), mitochondrial membrane (EC 3.1.3.27), encoded by A0A109UZ75_9SACH.
- CDP-diacylglycerol (1-16:0, 2-16:1) + phosphatidylglycerol (1-16:1, 2-18:1) → H+ + CMP + cardiolipin (1-16:0, 2-16:1, 3-16:1, 4-18:1) in the mitochondrial membrane. CL synthase (1-16:0, 2-16:1, 3-16:1, 4-18:1), mitochondrial membrane (EC 2.7.8.41), encoded by A0A0X8HS89_9SACH.
- CDP-diacylglycerol (1-16:1, 2-16:1) + phosphatidylglycerol (1-16:1, 2-18:1) → H+ + CMP + cardiolipin (1-16:1, 2-16:1, 3-16:1, 4-18:1) in the mitochondrial membrane. CL synthase (1-16:1, 2-16:1, 3-16:1, 4-18:1), mitochondrial membrane (EC 2.7.8.41), encoded by A0A0X8HS89_9SACH.
- CDP-diacylglycerol (1-18:0, 2-16:1) + phosphatidylglycerol (1-16:1, 2-18:1) → H+ + CMP + cardiolipin (1-18:0, 2-16:1, 3-16:1, 4-18:1) in the mitochondrial membrane. CL synthase (1-18:0, 2-16:1, 3-16:1, 4-18:1), mitochondrial membrane (EC 2.7.8.41), encoded by A0A0X8HS89_9SACH.
- CDP-diacylglycerol (1-18:1, 2-16:1) + phosphatidylglycerol (1-16:1, 2-18:1) → H+ + CMP + cardiolipin (1-18:1, 2-16:1, 3-16:1, 4-18:1) in the mitochondrial membrane. CL synthase (1-18:1, 2-16:1, 3-16:1, 4-18:1), mitochondrial membrane (EC 2.7.8.41), encoded by A0A0X8HS89_9SACH.
- CDP-diacylglycerol (1-16:0, 2-18:1) + phosphatidylglycerol (1-16:1, 2-18:1) → H+ + CMP + cardiolipin (1-16:0, 2-18:1, 3-16:1, 4-18:1) in the mitochondrial membrane. CL synthase (1-16:0, 2-18:1, 3-16:1, 4-18:1), mitochondrial membrane (EC 2.7.8.41), encoded by A0A0X8HS89_9SACH.
- CDP-diacylglycerol (1-16:1, 2-18:1) + phosphatidylglycerol (1-16:1, 2-18:1) → H+ + CMP + cardiolipin (1-16:1, 2-18:1, 3-16:1, 4-18:1) in the mitochondrial membrane. CL synthase (1-16:1, 2-18:1, 3-16:1, 4-18:1), mitochondrial membrane (EC 2.7.8.41), encoded by A0A0X8HS89_9SACH.
- H2O + phosphatidylglycerol (1-16:1, 2-18:1) → H+ + glycerol 3-phosphate + diglyceride (1-16:1, 2-18:1) in the mitochondrial membrane. PG phospholipase C (1-16:1, 2-18:1), mitochondrial membrane (EC 3.1.4.-), encoded by A0A0X8HTR9_9SACH.
- CTP + H+ + phosphatidate (1-16:1, 2-16:1) ⇌ diphosphate + CDP-diacylglycerol (1-16:1, 2-16:1) in the mitochondrial membrane. CDP-diacylglycerol synthase (1-16:1, 2-16:1), mitochondrial membrane (EC 2.7.7.41), encoded by A0A0X8HUR8_9SACH.
- CTP + H+ + phosphatidate (1-18:0, 2-16:1) ⇌ diphosphate + CDP-diacylglycerol (1-18:0, 2-16:1) in the mitochondrial membrane. CDP-diacylglycerol synthase (1-18:0, 2-16:1), mitochondrial membrane (EC 2.7.7.41), encoded by A0A0X8HUR8_9SACH.
- CTP + H+ + phosphatidate (1-18:1, 2-16:1) ⇌ diphosphate + CDP-diacylglycerol (1-18:1, 2-16:1) in the mitochondrial membrane. CDP-diacylglycerol synthase (1-18:1, 2-16:1), mitochondrial membrane (EC 2.7.7.41), encoded by A0A0X8HUR8_9SACH.
- CTP + H+ + phosphatidate (1-16:0, 2-18:1) ⇌ diphosphate + CDP-diacylglycerol (1-16:0, 2-18:1) in the mitochondrial membrane. CDP-diacylglycerol synthase (1-16:0, 2-18:1), mitochondrial membrane (EC 2.7.7.41), encoded by A0A0X8HUR8_9SACH.
- CTP + H+ + phosphatidate (1-16:1, 2-18:1) ⇌ diphosphate + CDP-diacylglycerol (1-16:1, 2-18:1) in the mitochondrial membrane. CDP-diacylglycerol synthase (1-16:1, 2-18:1), mitochondrial membrane (EC 2.7.7.41), encoded by A0A0X8HUR8_9SACH.
- H+ + phosphatidyl-L-serine (1-16:0, 2-16:1) → CO2 + phosphatidylethanolamine (1-16:0, 2-16:1) in the mitochondrial membrane. PS decarboxylase (1-16:0, 2-16:1), mitochondrial membrane (EC 4.1.1.65), encoded by PSD1.
- H+ + phosphatidyl-L-serine (1-16:1, 2-16:1) → CO2 + phosphatidylethanolamine (1-16:1, 2-16:1) in the mitochondrial membrane. PS decarboxylase (1-16:1, 2-16:1), mitochondrial membrane (EC 4.1.1.65), encoded by PSD1.
- H+ + phosphatidyl-L-serine (1-18:0, 2-16:1) → CO2 + phosphatidylethanolamine (1-18:0, 2-16:1) in the mitochondrial membrane. PS decarboxylase (1-18:0, 2-16:1), mitochondrial membrane (EC 4.1.1.65), encoded by PSD1.
- H+ + phosphatidyl-L-serine (1-18:1, 2-16:1) → CO2 + phosphatidylethanolamine (1-18:1, 2-16:1) in the mitochondrial membrane. PS decarboxylase (1-18:1, 2-16:1), mitochondrial membrane (EC 4.1.1.65), encoded by PSD1.
- H+ + phosphatidyl-L-serine (1-16:0, 2-18:1) → CO2 + phosphatidylethanolamine (1-16:0, 2-18:1) in the mitochondrial membrane. PS decarboxylase (1-16:0, 2-18:1), mitochondrial membrane (EC 4.1.1.65), encoded by PSD1.
- H+ + phosphatidyl-L-serine (1-16:1, 2-18:1) → CO2 + phosphatidylethanolamine (1-16:1, 2-18:1) in the mitochondrial membrane. PS decarboxylase (1-16:1, 2-18:1), mitochondrial membrane (EC 4.1.1.65), encoded by PSD1.
- H+ + phosphatidyl-L-serine (1-18:0, 2-18:1) → CO2 + phosphatidylethanolamine (1-18:0, 2-18:1) in the mitochondrial membrane. PS decarboxylase (1-18:0, 2-18:1), mitochondrial membrane (EC 4.1.1.65), encoded by PSD1.
- H+ + phosphatidyl-L-serine (1-18:1, 2-18:1) → CO2 + phosphatidylethanolamine (1-18:1, 2-18:1) in the mitochondrial membrane. PS decarboxylase (1-18:1, 2-18:1), mitochondrial membrane (EC 4.1.1.65), encoded by PSD1.
- phosphatidyl-L-serine (1-16:0, 2-16:1) + H+ → CO2 + phosphatidylethanolamine (1-16:0, 2-16:1) in the Golgi membrane. PS decarboxylase (1-16:0, 2-16:1), Golgi membrane (EC 4.1.1.65), encoded by PSD2.
- H+ + phosphatidyl-L-serine (1-16:1, 2-16:1) → CO2 + phosphatidylethanolamine (1-16:1, 2-16:1) in the Golgi membrane. PS decarboxylase (1-16:1, 2-16:1), Golgi membrane (EC 4.1.1.65), encoded by PSD2.
- H+ + phosphatidyl-L-serine (1-18:0, 2-16:1) → CO2 + phosphatidylethanolamine (1-18:0, 2-16:1) in the Golgi membrane. PS decarboxylase (1-18:0, 2-16:1), Golgi membrane (EC 4.1.1.65), encoded by PSD2.
- H+ + phosphatidyl-L-serine (1-18:1, 2-16:1) → CO2 + phosphatidylethanolamine (1-18:1, 2-16:1) in the Golgi membrane. PS decarboxylase (1-18:1, 2-16:1), Golgi membrane (EC 4.1.1.65), encoded by PSD2.
- H+ + phosphatidyl-L-serine (1-16:0, 2-18:1) → CO2 + phosphatidylethanolamine (1-16:0, 2-18:1) in the Golgi membrane. PS decarboxylase (1-16:0, 2-18:1), Golgi membrane (EC 4.1.1.65), encoded by PSD2.
- H+ + phosphatidyl-L-serine (1-16:1, 2-18:1) → CO2 + phosphatidylethanolamine (1-16:1, 2-18:1) in the Golgi membrane. PS decarboxylase (1-16:1, 2-18:1), Golgi membrane (EC 4.1.1.65), encoded by PSD2.
- H+ + phosphatidyl-L-serine (1-18:0, 2-18:1) → CO2 + phosphatidylethanolamine (1-18:0, 2-18:1) in the Golgi membrane. PS decarboxylase (1-18:0, 2-18:1), Golgi membrane (EC 4.1.1.65), encoded by PSD2.
- H+ + phosphatidyl-L-serine (1-18:1, 2-18:1) → CO2 + phosphatidylethanolamine (1-18:1, 2-18:1) in the Golgi membrane. PS decarboxylase (1-18:1, 2-18:1), Golgi membrane (EC 4.1.1.65), encoded by PSD2.
- phosphatidyl-L-serine (1-16:0, 2-16:1) + H+ → CO2 + phosphatidylethanolamine (1-16:0, 2-16:1) in the vacuolar membrane. PS decarboxylase (1-16:0, 2-16:1), vacuolar membrane (EC 4.1.1.65), encoded by PSD2.
- H+ + phosphatidyl-L-serine (1-16:1, 2-16:1) → CO2 + phosphatidylethanolamine (1-16:1, 2-16:1) in the vacuolar membrane. PS decarboxylase (1-16:1, 2-16:1), vacuolar membrane (EC 4.1.1.65), encoded by PSD2.
- H+ + phosphatidyl-L-serine (1-18:0, 2-16:1) → CO2 + phosphatidylethanolamine (1-18:0, 2-16:1) in the vacuolar membrane. PS decarboxylase (1-18:0, 2-16:1), vacuolar membrane (EC 4.1.1.65), encoded by PSD2.
- H+ + phosphatidyl-L-serine (1-18:1, 2-16:1) → CO2 + phosphatidylethanolamine (1-18:1, 2-16:1) in the vacuolar membrane. PS decarboxylase (1-18:1, 2-16:1), vacuolar membrane (EC 4.1.1.65), encoded by PSD2.
- H+ + phosphatidyl-L-serine (1-16:0, 2-18:1) → CO2 + phosphatidylethanolamine (1-16:0, 2-18:1) in the vacuolar membrane. PS decarboxylase (1-16:0, 2-18:1), vacuolar membrane (EC 4.1.1.65), encoded by PSD2.
- H+ + phosphatidyl-L-serine (1-16:1, 2-18:1) → CO2 + phosphatidylethanolamine (1-16:1, 2-18:1) in the vacuolar membrane. PS decarboxylase (1-16:1, 2-18:1), vacuolar membrane (EC 4.1.1.65), encoded by PSD2.
- H+ + phosphatidyl-L-serine (1-18:0, 2-18:1) → CO2 + phosphatidylethanolamine (1-18:0, 2-18:1) in the vacuolar membrane. PS decarboxylase (1-18:0, 2-18:1), vacuolar membrane (EC 4.1.1.65), encoded by PSD2.
- H+ + phosphatidyl-L-serine (1-18:1, 2-18:1) → CO2 + phosphatidylethanolamine (1-18:1, 2-18:1) in the vacuolar membrane. PS decarboxylase (1-18:1, 2-18:1), vacuolar membrane (EC 4.1.1.65), encoded by PSD2.
- phosphatidylcholine (1-16:0, 2-16:1) + H2O → choline + H+ + phosphatidate (1-16:0, 2-16:1) in the cell envelope. PC phospholipase D (1-16:0, 2-16:1), cell envelope (EC 3.1.4.4), encoded by AW171_hschr21190.
- H2O + phosphatidylcholine (1-16:1, 2-16:1) → choline + H+ + phosphatidate (1-16:1, 2-16:1) in the cell envelope. PC phospholipase D (1-16:1, 2-16:1), cell envelope (EC 3.1.4.4), encoded by AW171_hschr21190.
- H2O + phosphatidylcholine (1-18:0, 2-16:1) → choline + H+ + phosphatidate (1-18:0, 2-16:1) in the cell envelope. PC phospholipase D (1-18:0, 2-16:1), cell envelope (EC 3.1.4.4), encoded by AW171_hschr21190.
- H2O + phosphatidylcholine (1-18:1, 2-16:1) → choline + H+ + phosphatidate (1-18:1, 2-16:1) in the cell envelope. PC phospholipase D (1-18:1, 2-16:1), cell envelope (EC 3.1.4.4), encoded by AW171_hschr21190.
- H2O + phosphatidylcholine (1-16:0, 2-18:1) → choline + H+ + phosphatidate (1-16:0, 2-18:1) in the cell envelope. PC phospholipase D (1-16:0, 2-18:1), cell envelope (EC 3.1.4.4), encoded by AW171_hschr21190.
- H2O + phosphatidylcholine (1-16:1, 2-18:1) → choline + H+ + phosphatidate (1-16:1, 2-18:1) in the cell envelope. PC phospholipase D (1-16:1, 2-18:1), cell envelope (EC 3.1.4.4), encoded by AW171_hschr21190.
- H2O + phosphatidylcholine (1-18:0, 2-18:1) → choline + H+ + phosphatidate (1-18:0, 2-18:1) in the cell envelope. PC phospholipase D (1-18:0, 2-18:1), cell envelope (EC 3.1.4.4), encoded by AW171_hschr21190.
- H2O + phosphatidylcholine (1-18:1, 2-18:1) → choline + H+ + phosphatidate (1-18:1, 2-18:1) in the cell envelope. PC phospholipase D (1-18:1, 2-18:1), cell envelope (EC 3.1.4.4), encoded by AW171_hschr21190.
- H2O + 1,2-diacylglycerol 3-diphosphate (1-16:0, 2-16:1) → phosphatidate (1-16:0, 2-16:1) + phosphate + H+ in the vacuolar membrane. DGPP phosphatase (1-16:0, 2-16:1), vacuolar membrane (EC 3.1.3.4, 3.1.3.81), encoded by A0A125RE22_9SACH.
- phosphatidate (1-16:0, 2-16:1) + H2O → phosphate + diglyceride (1-16:0, 2-16:1) in the vacuolar membrane. PA phosphatase (1-16:0, 2-16:1), vacuolar membrane (EC 3.1.3.4, 3.1.3.81), encoded by A0A125RE22_9SACH.
- H2O + 1,2-diacylglycerol 3-diphosphate (1-16:1, 2-16:1) → phosphate + phosphatidate (1-16:1, 2-16:1) + H+ in the vacuolar membrane. DGPP phosphatase (1-16:1, 2-16:1), vacuolar membrane (EC 3.1.3.4, 3.1.3.81), encoded by A0A125RE22_9SACH.
- H2O + phosphatidate (1-16:1, 2-16:1) → phosphate + diglyceride (1-16:1, 2-16:1) in the vacuolar membrane. PA phosphatase (1-16:1, 2-16:1), vacuolar membrane (EC 3.1.3.4, 3.1.3.81), encoded by A0A125RE22_9SACH.
- H2O + 1,2-diacylglycerol 3-diphosphate (1-18:0, 2-16:1) → phosphate + phosphatidate (1-18:0, 2-16:1) + H+ in the vacuolar membrane. DGPP phosphatase (1-18:0, 2-16:1), vacuolar membrane (EC 3.1.3.4, 3.1.3.81), encoded by A0A125RE22_9SACH.
- H2O + phosphatidate (1-18:0, 2-16:1) → phosphate + diglyceride (1-18:0, 2-16:1) in the vacuolar membrane. PA phosphatase (1-18:0, 2-16:1), vacuolar membrane (EC 3.1.3.4, 3.1.3.81), encoded by A0A125RE22_9SACH.
- H2O + 1,2-diacylglycerol 3-diphosphate (1-18:1, 2-16:1) → phosphate + phosphatidate (1-18:1, 2-16:1) + H+ in the vacuolar membrane. DGPP phosphatase (1-18:1, 2-16:1), vacuolar membrane (EC 3.1.3.4, 3.1.3.81), encoded by A0A125RE22_9SACH.
- H2O + phosphatidate (1-18:1, 2-16:1) → phosphate + diglyceride (1-18:1, 2-16:1) in the vacuolar membrane. PA phosphatase (1-18:1, 2-16:1), vacuolar membrane (EC 3.1.3.4, 3.1.3.81), encoded by A0A125RE22_9SACH.
- H2O + 1,2-diacylglycerol 3-diphosphate (1-16:0, 2-18:1) → phosphate + phosphatidate (1-16:0, 2-18:1) + H+ in the vacuolar membrane. DGPP phosphatase (1-16:0, 2-18:1), vacuolar membrane (EC 3.1.3.4, 3.1.3.81), encoded by A0A125RE22_9SACH.
- H2O + phosphatidate (1-16:0, 2-18:1) → phosphate + diglyceride (1-16:0, 2-18:1) in the vacuolar membrane. PA phosphatase (1-16:0, 2-18:1), vacuolar membrane (EC 3.1.3.4, 3.1.3.81), encoded by A0A125RE22_9SACH.
- H2O + 1,2-diacylglycerol 3-diphosphate (1-16:1, 2-18:1) → phosphate + phosphatidate (1-16:1, 2-18:1) + H+ in the vacuolar membrane. DGPP phosphatase (1-16:1, 2-18:1), vacuolar membrane (EC 3.1.3.4, 3.1.3.81), encoded by A0A125RE22_9SACH.
- H2O + phosphatidate (1-16:1, 2-18:1) → phosphate + diglyceride (1-16:1, 2-18:1) in the vacuolar membrane. PA phosphatase (1-16:1, 2-18:1), vacuolar membrane (EC 3.1.3.4, 3.1.3.81), encoded by A0A125RE22_9SACH.
- H2O + 1,2-diacylglycerol 3-diphosphate (1-18:0, 2-18:1) → phosphate + phosphatidate (1-18:0, 2-18:1) + H+ in the vacuolar membrane. DGPP phosphatase (1-18:0, 2-18:1), vacuolar membrane (EC 3.1.3.4, 3.1.3.81), encoded by A0A125RE22_9SACH.
- H2O + phosphatidate (1-18:0, 2-18:1) → phosphate + diglyceride (1-18:0, 2-18:1) in the vacuolar membrane. PA phosphatase (1-18:0, 2-18:1), vacuolar membrane (EC 3.1.3.4, 3.1.3.81), encoded by A0A125RE22_9SACH.
- H2O + 1,2-diacylglycerol 3-diphosphate (1-18:1, 2-18:1) → phosphate + phosphatidate (1-18:1, 2-18:1) + H+ in the vacuolar membrane. DGPP phosphatase (1-18:1, 2-18:1), vacuolar membrane (EC 3.1.3.4, 3.1.3.81), encoded by A0A125RE22_9SACH.
- H2O + phosphatidate (1-18:1, 2-18:1) → phosphate + diglyceride (1-18:1, 2-18:1) in the vacuolar membrane. PA phosphatase (1-18:1, 2-18:1), vacuolar membrane (EC 3.1.3.4, 3.1.3.81), encoded by A0A125RE22_9SACH.
- H2O + 1-acyl-sn-glycerol 3-phosphate (16:0) → phosphate + 1-monoglyceride (16:0) in the vacuolar membrane. lysoPA phosphatase (16:0), vacuolar membrane (EC 3.1.3.4, 3.1.3.81), encoded by A0A125RE22_9SACH.
- H2O + 1-acyl-sn-glycerol 3-phosphate (16:1) → phosphate + 1-monoglyceride (16:1) in the vacuolar membrane. lysoPA phosphatase (16:1), vacuolar membrane (EC 3.1.3.4, 3.1.3.81), encoded by A0A125RE22_9SACH.
- H2O + 1-acyl-sn-glycerol 3-phosphate (18:0) → phosphate + 1-monoglyceride (18:0) in the vacuolar membrane. lysoPA phosphatase (18:0), vacuolar membrane (EC 3.1.3.4, 3.1.3.81), encoded by A0A125RE22_9SACH.
- H2O + 1-acyl-sn-glycerol 3-phosphate (18:1) → phosphate + 1-monoglyceride (18:1) in the vacuolar membrane. lysoPA phosphatase (18:1), vacuolar membrane (EC 3.1.3.4, 3.1.3.81), encoded by A0A125RE22_9SACH.
- triglyceride (1-16:0, 2-16:1, 3-16:0) + H2O → H+ + palmitate + diglyceride (1-16:0, 2-16:1) in the lipid particle. TAG lipase (1-16:0, 2-16:1, 3-16:0), lipid particle (EC 3.1.1.-, 3.1.1.3), encoded by A0A120K287_9SACH or A0A0X8HT89_9SACH or A0A0X8HV47_9SACH or A0A109V0K4_9SACH.
- triglyceride (1-16:0, 2-16:1, 3-16:1) + H2O → H+ + palmitoleate + diglyceride (1-16:0, 2-16:1) in the lipid particle. TAG lipase (1-16:0, 2-16:1, 3-16:1), lipid particle (EC 3.1.1.-, 3.1.1.3), encoded by A0A120K287_9SACH or A0A0X8HT89_9SACH or A0A0X8HV47_9SACH.
- triglyceride (1-16:0, 2-16:1, 3-18:0) + H2O → H+ + stearate + diglyceride (1-16:0, 2-16:1) in the lipid particle. TAG lipase (1-16:0, 2-16:1, 3-18:0), lipid particle (EC 3.1.1.-, 3.1.1.3), encoded by A0A120K287_9SACH or A0A0X8HT89_9SACH or A0A0X8HV47_9SACH.
- triglyceride (1-16:0, 2-16:1, 3-18:1) + H2O → H+ + oleate + diglyceride (1-16:0, 2-16:1) in the lipid particle. TAG lipase (1-16:0, 2-16:1, 3-18:1), lipid particle (EC 3.1.1.-, 3.1.1.3), encoded by A0A120K287_9SACH or A0A0X8HT89_9SACH or A0A0X8HV47_9SACH.
- triglyceride (1-16:1, 2-16:1, 3-16:0) + H2O → H+ + palmitate + diglyceride (1-16:1, 2-16:1) in the lipid particle. TAG lipase (1-16:1, 2-16:1, 3-16:0), lipid particle (EC 3.1.1.-, 3.1.1.3), encoded by A0A120K287_9SACH or A0A0X8HT89_9SACH or A0A0X8HV47_9SACH.
- triglyceride (1-16:1, 2-16:1, 3-16:1) + H2O → H+ + palmitoleate + diglyceride (1-16:1, 2-16:1) in the lipid particle. TAG lipase (1-16:1, 2-16:1, 3-16:1), lipid particle (EC 3.1.1.-, 3.1.1.3), encoded by A0A120K287_9SACH or A0A0X8HT89_9SACH or A0A0X8HV47_9SACH.
- triglyceride (1-16:1, 2-16:1, 3-18:0) + H2O → H+ + stearate + diglyceride (1-16:1, 2-16:1) in the lipid particle. TAG lipase (1-16:1, 2-16:1, 3-18:0), lipid particle (EC 3.1.1.-, 3.1.1.3), encoded by A0A120K287_9SACH or A0A0X8HT89_9SACH or A0A0X8HV47_9SACH.
- triglyceride (1-16:1, 2-16:1, 3-18:1) + H2O → H+ + oleate + diglyceride (1-16:1, 2-16:1) in the lipid particle. TAG lipase (1-16:1, 2-16:1, 3-18:1), lipid particle (EC 3.1.1.-, 3.1.1.3), encoded by A0A120K287_9SACH or A0A0X8HT89_9SACH or A0A0X8HV47_9SACH.
- triglyceride (1-18:0, 2-16:1, 3-16:0) + H2O → H+ + palmitate + diglyceride (1-18:0, 2-16:1) in the lipid particle. TAG lipase (1-18:0, 2-16:1, 3-16:0), lipid particle (EC 3.1.1.-, 3.1.1.3), encoded by A0A120K287_9SACH or A0A0X8HT89_9SACH or A0A0X8HV47_9SACH.
- triglyceride (1-18:0, 2-16:1, 3-16:1) + H2O → H+ + palmitoleate + diglyceride (1-18:0, 2-16:1) in the lipid particle. TAG lipase (1-18:0, 2-16:1, 3-16:1), lipid particle (EC 3.1.1.-, 3.1.1.3), encoded by A0A120K287_9SACH or A0A0X8HT89_9SACH or A0A0X8HV47_9SACH.
- triglyceride (1-18:0, 2-16:1, 3-18:0) + H2O → H+ + stearate + diglyceride (1-18:0, 2-16:1) in the lipid particle. TAG lipase (1-18:0, 2-16:1, 3-18:0), lipid particle (EC 3.1.1.-, 3.1.1.3), encoded by A0A120K287_9SACH or A0A0X8HT89_9SACH or A0A0X8HV47_9SACH.
- triglyceride (1-18:0, 2-16:1, 3-18:1) + H2O → H+ + oleate + diglyceride (1-18:0, 2-16:1) in the lipid particle. TAG lipase (1-18:0, 2-16:1, 3-18:1), lipid particle (EC 3.1.1.-, 3.1.1.3), encoded by A0A120K287_9SACH or A0A0X8HT89_9SACH or A0A0X8HV47_9SACH.
- triglyceride (1-18:1, 2-16:1, 3-16:0) + H2O → H+ + palmitate + diglyceride (1-18:1, 2-16:1) in the lipid particle. TAG lipase (1-18:1, 2-16:1, 3-16:0), lipid particle (EC 3.1.1.-, 3.1.1.3), encoded by A0A120K287_9SACH or A0A0X8HT89_9SACH or A0A0X8HV47_9SACH.
- triglyceride (1-18:1, 2-16:1, 3-16:1) + H2O → H+ + palmitoleate + diglyceride (1-18:1, 2-16:1) in the lipid particle. TAG lipase (1-18:1, 2-16:1, 3-16:1), lipid particle (EC 3.1.1.-, 3.1.1.3), encoded by A0A120K287_9SACH or A0A0X8HT89_9SACH or A0A0X8HV47_9SACH.
- triglyceride (1-18:1, 2-16:1, 3-18:0) + H2O → H+ + stearate + diglyceride (1-18:1, 2-16:1) in the lipid particle. TAG lipase (1-18:1, 2-16:1, 3-18:0), lipid particle (EC 3.1.1.-, 3.1.1.3), encoded by A0A120K287_9SACH or A0A0X8HT89_9SACH or A0A0X8HV47_9SACH.
- triglyceride (1-18:1, 2-16:1, 3-18:1) + H2O → H+ + oleate + diglyceride (1-18:1, 2-16:1) in the lipid particle. TAG lipase (1-18:1, 2-16:1, 3-18:1), lipid particle (EC 3.1.1.-, 3.1.1.3), encoded by A0A120K287_9SACH or A0A0X8HT89_9SACH or A0A0X8HV47_9SACH.
- triglyceride (1-16:0, 2-18:1, 3-16:0) + H2O → H+ + palmitate + diglyceride (1-16:0, 2-18:1) in the lipid particle. TAG lipase (1-16:0, 2-18:1, 3-16:0), lipid particle (EC 3.1.1.-, 3.1.1.3), encoded by A0A120K287_9SACH or A0A0X8HT89_9SACH or A0A0X8HV47_9SACH.
- triglyceride (1-16:0, 2-18:1, 3-16:1) + H2O → H+ + palmitoleate + diglyceride (1-16:0, 2-18:1) in the lipid particle. TAG lipase (1-16:0, 2-18:1, 3-16:1), lipid particle (EC 3.1.1.-, 3.1.1.3), encoded by A0A120K287_9SACH or A0A0X8HT89_9SACH or A0A0X8HV47_9SACH.
- triglyceride (1-16:0, 2-18:1, 3-18:0) + H2O → H+ + stearate + diglyceride (1-16:0, 2-18:1) in the lipid particle. TAG lipase (1-16:0, 2-18:1, 3-18:0), lipid particle (EC 3.1.1.-, 3.1.1.3), encoded by A0A120K287_9SACH or A0A0X8HT89_9SACH or A0A0X8HV47_9SACH.
- triglyceride (1-16:0, 2-18:1, 3-18:1) + H2O → H+ + oleate + diglyceride (1-16:0, 2-18:1) in the lipid particle. TAG lipase (1-16:0, 2-18:1, 3-18:1), lipid particle (EC 3.1.1.-, 3.1.1.3), encoded by A0A120K287_9SACH or A0A0X8HT89_9SACH or A0A0X8HV47_9SACH.
- triglyceride (1-16:1, 2-18:1, 3-16:0) + H2O → H+ + palmitate + diglyceride (1-16:1, 2-18:1) in the lipid particle. TAG lipase (1-16:1, 2-18:1, 3-16:0), lipid particle (EC 3.1.1.-, 3.1.1.3), encoded by A0A120K287_9SACH or A0A0X8HT89_9SACH or A0A0X8HV47_9SACH.
- triglyceride (1-16:1, 2-18:1, 3-16:1) + H2O → H+ + palmitoleate + diglyceride (1-16:1, 2-18:1) in the lipid particle. TAG lipase (1-16:1, 2-18:1, 3-16:1), lipid particle (EC 3.1.1.-, 3.1.1.3), encoded by A0A120K287_9SACH or A0A0X8HT89_9SACH or A0A0X8HV47_9SACH.
- triglyceride (1-16:1, 2-18:1, 3-18:0) + H2O → H+ + stearate + diglyceride (1-16:1, 2-18:1) in the lipid particle. TAG lipase (1-16:1, 2-18:1, 3-18:0), lipid particle (EC 3.1.1.-, 3.1.1.3), encoded by A0A120K287_9SACH or A0A0X8HT89_9SACH or A0A0X8HV47_9SACH.
- triglyceride (1-16:1, 2-18:1, 3-18:1) + H2O → H+ + oleate + diglyceride (1-16:1, 2-18:1) in the lipid particle. TAG lipase (1-16:1, 2-18:1, 3-18:1), lipid particle (EC 3.1.1.-, 3.1.1.3), encoded by A0A120K287_9SACH or A0A0X8HT89_9SACH or A0A0X8HV47_9SACH.
- triglyceride (1-18:0, 2-18:1, 3-16:0) + H2O → H+ + palmitate + diglyceride (1-18:0, 2-18:1) in the lipid particle. TAG lipase (1-18:0, 2-18:1, 3-16:0), lipid particle (EC 3.1.1.-, 3.1.1.3), encoded by A0A120K287_9SACH or A0A0X8HT89_9SACH or A0A0X8HV47_9SACH.
- triglyceride (1-18:0, 2-18:1, 3-16:1) + H2O → H+ + palmitoleate + diglyceride (1-18:0, 2-18:1) in the lipid particle. TAG lipase (1-18:0, 2-18:1, 3-16:1), lipid particle (EC 3.1.1.-, 3.1.1.3), encoded by A0A120K287_9SACH or A0A0X8HT89_9SACH or A0A0X8HV47_9SACH.
- triglyceride (1-18:0, 2-18:1, 3-18:0) + H2O → H+ + stearate + diglyceride (1-18:0, 2-18:1) in the lipid particle. TAG lipase (1-18:0, 2-18:1, 3-18:0), lipid particle (EC 3.1.1.-, 3.1.1.3), encoded by A0A120K287_9SACH or A0A0X8HT89_9SACH or A0A0X8HV47_9SACH.
- triglyceride (1-18:0, 2-18:1, 3-18:1) + H2O → H+ + oleate + diglyceride (1-18:0, 2-18:1) in the lipid particle. TAG lipase (1-18:0, 2-18:1, 3-18:1), lipid particle (EC 3.1.1.-, 3.1.1.3), encoded by A0A120K287_9SACH or A0A0X8HT89_9SACH or A0A0X8HV47_9SACH.
- triglyceride (1-18:1, 2-18:1, 3-16:0) + H2O → H+ + palmitate + diglyceride (1-18:1, 2-18:1) in the lipid particle. TAG lipase (1-18:1, 2-18:1, 3-16:0), lipid particle (EC 3.1.1.-, 3.1.1.3), encoded by A0A120K287_9SACH or A0A0X8HT89_9SACH or A0A0X8HV47_9SACH.
- triglyceride (1-18:1, 2-18:1, 3-16:1) + H2O → H+ + palmitoleate + diglyceride (1-18:1, 2-18:1) in the lipid particle. TAG lipase (1-18:1, 2-18:1, 3-16:1), lipid particle (EC 3.1.1.-, 3.1.1.3), encoded by A0A120K287_9SACH or A0A0X8HT89_9SACH or A0A0X8HV47_9SACH.
- triglyceride (1-18:1, 2-18:1, 3-18:0) + H2O → H+ + stearate + diglyceride (1-18:1, 2-18:1) in the lipid particle. TAG lipase (1-18:1, 2-18:1, 3-18:0), lipid particle (EC 3.1.1.-, 3.1.1.3), encoded by A0A120K287_9SACH or A0A0X8HT89_9SACH or A0A0X8HV47_9SACH.
- triglyceride (1-18:1, 2-18:1, 3-18:1) + H2O → H+ + oleate + diglyceride (1-18:1, 2-18:1) in the lipid particle. TAG lipase (1-18:1, 2-18:1, 3-18:1), lipid particle (EC 3.1.1.-, 3.1.1.3), encoded by A0A120K287_9SACH or A0A0X8HT89_9SACH or A0A0X8HV47_9SACH.
- H2O + phosphatidylcholine (1-16:0, 2-16:1) → H+ + palmitoleate + 1-acylglycerophosphocholine (16:0) in the lipid particle. PC phospholipase A2 (1-16:0, 2-16:1), lipid particle (EC 3.1.1.3), encoded by A0A0X8HT89_9SACH.
- H2O + phosphatidylcholine (1-16:1, 2-16:1) → H+ + palmitoleate + 1-acylglycerophosphocholine (16:1) in the lipid particle. PC phospholipase A2 (1-16:1, 2-16:1), lipid particle (EC 3.1.1.3), encoded by A0A0X8HT89_9SACH.
- H2O + phosphatidylcholine (1-18:0, 2-16:1) → H+ + palmitoleate + 1-acylglycerophosphocholine (18:0) in the lipid particle. PC phospholipase A2 (1-18:0, 2-16:1), lipid particle (EC 3.1.1.3), encoded by A0A0X8HT89_9SACH.
- H2O + phosphatidylcholine (1-18:1, 2-16:1) → H+ + palmitoleate + 1-acylglycerophosphocholine (18:1) in the lipid particle. PC phospholipase A2 (1-18:1, 2-16:1), lipid particle (EC 3.1.1.3), encoded by A0A0X8HT89_9SACH.
- H2O + phosphatidylcholine (1-16:0, 2-18:1) → H+ + oleate + 1-acylglycerophosphocholine (16:0) in the lipid particle. PC phospholipase A2 (1-16:0, 2-18:1), lipid particle (EC 3.1.1.3), encoded by A0A0X8HT89_9SACH.
- H2O + phosphatidylcholine (1-16:1, 2-18:1) → H+ + oleate + 1-acylglycerophosphocholine (16:1) in the lipid particle. PC phospholipase A2 (1-16:1, 2-18:1), lipid particle (EC 3.1.1.3), encoded by A0A0X8HT89_9SACH.
- H2O + phosphatidylcholine (1-18:0, 2-18:1) → H+ + oleate + 1-acylglycerophosphocholine (18:0) in the lipid particle. PC phospholipase A2 (1-18:0, 2-18:1), lipid particle (EC 3.1.1.3), encoded by A0A0X8HT89_9SACH.
- H2O + phosphatidylcholine (1-18:1, 2-18:1) → H+ + oleate + 1-acylglycerophosphocholine (18:1) in the lipid particle. PC phospholipase A2 (1-18:1, 2-18:1), lipid particle (EC 3.1.1.3), encoded by A0A0X8HT89_9SACH.
- H2O + phosphatidylethanolamine (1-16:0, 2-16:1) → H+ + palmitoleate + 1-acylglycerophosphoethanolamine (16:0) in the lipid particle. PE phospholipase A2 (1-16:0, 2-16:1), lipid particle (EC 3.1.1.3), encoded by A0A0X8HT89_9SACH.
- H2O + phosphatidylethanolamine (1-16:1, 2-16:1) → H+ + palmitoleate + 1-acylglycerophosphoethanolamine (16:1) in the lipid particle. PE phospholipase A2 (1-16:1, 2-16:1), lipid particle (EC 3.1.1.3), encoded by A0A0X8HT89_9SACH.
- H2O + phosphatidylethanolamine (1-18:0, 2-16:1) → H+ + palmitoleate + 1-acylglycerophosphoethanolamine (18:0) in the lipid particle. PE phospholipase A2 (1-18:0, 2-16:1), lipid particle (EC 3.1.1.3), encoded by A0A0X8HT89_9SACH.
- H2O + phosphatidylethanolamine (1-18:1, 2-16:1) → H+ + palmitoleate + 1-acylglycerophosphoethanolamine (18:1) in the lipid particle. PE phospholipase A2 (1-18:1, 2-16:1), lipid particle (EC 3.1.1.3), encoded by A0A0X8HT89_9SACH.
- H2O + phosphatidylethanolamine (1-16:0, 2-18:1) → H+ + oleate + 1-acylglycerophosphoethanolamine (16:0) in the lipid particle. PE phospholipase A2 (1-16:0, 2-18:1), lipid particle (EC 3.1.1.3), encoded by A0A0X8HT89_9SACH.
- H2O + phosphatidylethanolamine (1-16:1, 2-18:1) → H+ + oleate + 1-acylglycerophosphoethanolamine (16:1) in the lipid particle. PE phospholipase A2 (1-16:1, 2-18:1), lipid particle (EC 3.1.1.3), encoded by A0A0X8HT89_9SACH.
- H2O + phosphatidylethanolamine (1-18:0, 2-18:1) → H+ + oleate + 1-acylglycerophosphoethanolamine (18:0) in the lipid particle. PE phospholipase A2 (1-18:0, 2-18:1), lipid particle (EC 3.1.1.3), encoded by A0A0X8HT89_9SACH.
- H2O + phosphatidylethanolamine (1-18:1, 2-18:1) → H+ + oleate + 1-acylglycerophosphoethanolamine (18:1) in the lipid particle. PE phospholipase A2 (1-18:1, 2-18:1), lipid particle (EC 3.1.1.3), encoded by A0A0X8HT89_9SACH.

Subsystem: Glycerophospholipid metabolism